Organism: Zea mays
Source: MapMan bin assignment (MapMan store resource 537)

Genes assigned to this bin (1):
- LOC103627548 (pentatricopeptide repeat-containing protein At1g74900, mitochondrial)

MapMan bin: RNA processing > organelle machinery > pre-RNA splicing > mitochondrial RNA splicing > trans-splicing factor (OTP43)
Identifier: 16.6.1.2.7
Parent bin: RNA processing > organelle machinery > pre-RNA splicing > mitochondrial RNA splicing
